# Arginine and proline metabolism - Isoptericola dokdonensis
KEGG pathway ido00330
Organism: Isoptericola dokdonensis (Prokaryotes > Bacteria > Actinomycetota > Isoptericola)
Genes are placed on KEGG's reference pathway by orthology. The organism may not use every step.
Class: Metabolism > Amino acid metabolism

Proline biosynthesis, glutamate => proline (module M00015, complete in this genome)
1. L-Glutamate => L-Glutamyl 5-phosphate. ATP + L-Glutamate <=> ADP + L-Glutamyl 5-phosphate (R00239, EC 2.7.2.11). Catalysed by glutamate 5-kinase: proB (I598_0158).
2. L-Glutamyl 5-phosphate => L-Glutamate 5-semialdehyde. L-Glutamate 5-semialdehyde + Orthophosphate + NADP+ <=> L-Glutamyl 5-phosphate + NADPH + H+ (R03313, EC 1.2.1.41). Catalysed by glutamate-5-semialdehyde dehydrogenase: proA_1 (I598_0159).
3. L-Glutamate 5-semialdehyde <=> (S)-1-Pyrroline-5-carboxylate. L-Glutamate 5-semialdehyde <=> (S)-1-Pyrroline-5-carboxylate + H2O (R03314). Non-enzymatic.
4. (S)-1-Pyrroline-5-carboxylate <=> L-Proline. L-Proline + NADP+ <=> (S)-1-Pyrroline-5-carboxylate + NADPH + H+ (R01251, EC 1.5.1.2). Catalysed by pyrroline-5-carboxylate reductase: proC (I598_1751).

Proline degradation, proline => glutamate (module M00970, complete in this genome)
1. L-Proline => (S)-1-Pyrroline-5-carboxylate. L-Proline + Quinone <=> (S)-1-Pyrroline-5-carboxylate + Hydroquinone (R01253, EC 1.5.5.2). Catalysed by RHH-type transcriptional regulator, proline utilization regulon repressor / proline dehydrogenase / delta 1-pyrroline-5-carboxylate dehydrogenase: putA (I598_3288).
2. (S)-1-Pyrroline-5-carboxylate <=> L-Glutamate 5-semialdehyde. L-Glutamate 5-semialdehyde <=> (S)-1-Pyrroline-5-carboxylate + H2O (R03314). Non-enzymatic.
3. L-Glutamate 5-semialdehyde => L-Glutamate. L-Glutamate 5-semialdehyde + NADP+ + H2O <=> L-Glutamate + NADPH + H+ (R13148, EC 1.2.1.88). Catalysed by RHH-type transcriptional regulator, proline utilization regulon repressor / proline dehydrogenase / delta 1-pyrroline-5-carboxylate dehydrogenase: putA.

Further reactions
  (S)-1-Pyrroline-5-carboxylate <=> L-Proline. L-Proline + NAD+ <=> (S)-1-Pyrroline-5-carboxylate + NADH + H+ (R01248, EC 1.5.1.2). Catalysed by pyrroline-5-carboxylate reductase: proC.
  L-Arginine => L-Ornithine. L-Arginine + 2 H2O <=> L-Ornithine + CO2 + 2 Ammonia (R13308, EC 3.5.3.27). Catalysed by arginine dihydrolase: I598_2650.
  4-Guanidinobutanamide => 4-Guanidinobutanoate. 4-Guanidinobutanamide + H2O <=> 4-Guanidinobutanoate + Ammonia (R03180, EC 3.5.1.4). Catalysed by amidase: atzE (I598_1232), aam (I598_2049).
  L-Glutamate 5-semialdehyde => L-Glutamate. L-Glutamate 5-semialdehyde + NAD+ + H2O <=> L-Glutamate + NADH + H+ (R00245, EC 1.2.1.88). Catalysed by RHH-type transcriptional regulator, proline utilization regulon repressor / proline dehydrogenase / delta 1-pyrroline-5-carboxylate dehydrogenase: putA.
  (S)-1-Pyrroline-5-carboxylate => L-Glutamate. (S)-1-Pyrroline-5-carboxylate + NAD+ + 2 H2O <=> L-Glutamate + NADH + H+ (R00707, EC 1.2.1.88). Catalysed by RHH-type transcriptional regulator, proline utilization regulon repressor / proline dehydrogenase / delta 1-pyrroline-5-carboxylate dehydrogenase: putA.
  L-1-Pyrroline-3-hydroxy-5-carboxylate => Hydroxyproline. Hydroxyproline + NAD+ <=> L-1-Pyrroline-3-hydroxy-5-carboxylate + NADH + H+ (R03291, EC 1.5.1.2). Catalysed by pyrroline-5-carboxylate reductase: proC.
  L-1-Pyrroline-3-hydroxy-5-carboxylate => Hydroxyproline. Hydroxyproline + NADP+ <=> L-1-Pyrroline-3-hydroxy-5-carboxylate + NADPH + H+ (R03293, EC 1.5.1.2). Catalysed by pyrroline-5-carboxylate reductase: proC.
  L-4-Hydroxyglutamate semialdehyde => L-erythro-4-Hydroxyglutamate. L-erythro-4-Hydroxyglutamate + NADH + H+ <=> L-4-Hydroxyglutamate semialdehyde + NAD+ + H2O (R05051, EC 1.2.1.88). Catalysed by RHH-type transcriptional regulator, proline utilization regulon repressor / proline dehydrogenase / delta 1-pyrroline-5-carboxylate dehydrogenase: putA.
  L-1-Pyrroline-3-hydroxy-5-carboxylate => L-erythro-4-Hydroxyglutamate. L-1-Pyrroline-3-hydroxy-5-carboxylate + NAD+ + 2 H2O <=> L-erythro-4-Hydroxyglutamate + NADH + H+ (R04444, EC 1.2.1.88). Catalysed by RHH-type transcriptional regulator, proline utilization regulon repressor / proline dehydrogenase / delta 1-pyrroline-5-carboxylate dehydrogenase: putA.
  L-1-Pyrroline-3-hydroxy-5-carboxylate => L-erythro-4-Hydroxyglutamate. L-1-Pyrroline-3-hydroxy-5-carboxylate + NADP+ + 2 H2O <=> L-erythro-4-Hydroxyglutamate + NADPH + H+ (R04445, EC 1.2.1.88). Catalysed by RHH-type transcriptional regulator, proline utilization regulon repressor / proline dehydrogenase / delta 1-pyrroline-5-carboxylate dehydrogenase: putA.
  L-Ornithine <=> L-Proline. L-Ornithine <=> L-Proline + Ammonia (R00671, EC 4.3.1.12). Catalysed by ornithine cyclodeaminase: rapL_2 (I598_2651).

Modules complete in this genome
  Proline biosynthesis, glutamate => proline (M00015)
  Proline degradation, proline => glutamate (M00970)
